Organism: Zostera marina
Source: MapMan bin assignment (PLAZA 5.0)

Core modules (11):
Zosma01g39600, Zosma06g09300, Zosma03g28330, Zosma02g04710, Zosma01g35010, Zosma01g41360, Zosma06g02480, Zosma01g15150, Zosma05g15180, Zosma05g19100, Zosma02g03860

BAF-type modules (7):
Zosma01g02730 Zosma03g14390 Zosma03g22870 Zosma03g27940 Zosma04g21490 Zosma05g20960 Zosma06g23790

Plant-specific components (9):
Zosma05g22500, Zosma06g09880, Zosma06g08660, Zosma05g08530, Zosma05g28810, Zosma03g04960, Zosma01g38480, Zosma06g18020, Zosma02g19210

MapMan bin: Chromatin organisation > nucleosome remodeling > SWI/SNF chromatin remodeling complexes
Identifier: 12.4.1
Parent bin: Chromatin organisation > nucleosome remodeling
Child terms with annotated genes: Chromatin organisation > nucleosome remodeling > SWI/SNF chromatin remodeling complexes > core modules (11); Chromatin organisation > nucleosome remodeling > SWI/SNF chromatin remodeling complexes > BAF-type modules (7); Chromatin organisation > nucleosome remodeling > SWI/SNF chromatin remodeling complexes > plant-specific components (9)
